Organism: Capsicum annuum
Source: MapMan bin assignment (PLAZA 5.0)

Genes assigned to this bin (3):
- CAN.G181.25
- CAN.G584.8
- CAN.G874.65

MapMan bin: Protein biosynthesis > ribosome biogenesis > large ribosomal subunit (LSU) > LSU proteome > component RPL10
Identifier: 17.1.2.1.9
Parent bin: Protein biosynthesis > ribosome biogenesis > large ribosomal subunit (LSU) > LSU proteome
